A KEGG organism pathway
Organism: Pandoraea pulmonicola (Prokaryotes > Bacteria > Betaproteobacteria > Pandoraea)
Projected from a reference pathway through KEGG orthologs, so not all of it need apply to this organism.

[Reactions]
- UDP-N-acetyl-alpha-D-glucosamine => UDP-N-acetyl-3-(1-carboxyvinyl)-D-glucosamine. Phosphoenolpyruvate + UDP-N-acetyl-alpha-D-glucosamine <=> UDP-N-acetyl-3-(1-carboxyvinyl)-D-glucosamine + Orthophosphate (R00660, EC 2.5.1.7). Catalysed by UDP-N-acetylglucosamine 1-carboxyvinyltransferase: RO07_04435, RO07_06540.
- UDP-N-acetyl-3-(1-carboxyvinyl)-D-glucosamine => UDP-N-acetylmuramate. UDP-N-acetylmuramate + NAD+ <=> UDP-N-acetyl-3-(1-carboxyvinyl)-D-glucosamine + NADH + H+ (R03191, EC 1.3.1.98). Catalysed by UDP-N-acetylmuramate dehydrogenase: RO07_03335.
- UDP-N-acetylmuramate => UDP-N-acetylmuramoyl-L-alanine. ATP + UDP-N-acetylmuramate + L-Alanine <=> ADP + Orthophosphate + UDP-N-acetylmuramoyl-L-alanine (R03193, EC 6.3.2.8). Catalysed by UDP-N-acetylmuramate--alanine ligase: RO07_05600.
- UDP-N-acetylmuramoyl-L-alanine => UDP-N-acetylmuramoyl-L-alanyl-D-glutamate. ATP + UDP-N-acetylmuramoyl-L-alanine + D-Glutamate <=> ADP + Orthophosphate + UDP-N-acetylmuramoyl-L-alanyl-D-glutamate (R02783, EC 6.3.2.9). Catalysed by UDP-N-acetylmuramoylalanine--D-glutamate ligase: RO07_05615.
- UDP-N-acetylmuramoyl-L-alanyl-gamma-D-glutamyl-L-lysine + D-Alanyl-D-alanine => UDPMurNAc(oyl-L-Ala-D-gamma-Glu-L-Lys-D-Ala-D-Ala). ATP + UDP-N-acetylmuramoyl-L-alanyl-gamma-D-glutamyl-L-lysine + D-Alanyl-D-alanine <=> ADP + Orthophosphate + UDPMurNAc(oyl-L-Ala-D-gamma-Glu-L-Lys-D-Ala-D-Ala) (R04573, EC 6.3.2.10). Catalysed by UDP-N-acetylmuramoyl-tripeptide--D-alanyl-D-alanine ligase: RO07_05625.
- UDPMurNAc(oyl-L-Ala-D-gamma-Glu-L-Lys-D-Ala-D-Ala) + di-trans,poly-cis-Undecaprenyl phosphate => MurAc(oyl-L-Ala-D-gamma-Glu-L-Lys-D-Ala-D-Ala)-diphospho-undecaprenol. UDPMurNAc(oyl-L-Ala-D-gamma-Glu-L-Lys-D-Ala-D-Ala) + di-trans,poly-cis-Undecaprenyl phosphate <=> UMP + MurAc(oyl-L-Ala-D-gamma-Glu-L-Lys-D-Ala-D-Ala)-diphospho-undecaprenol (R05629, EC 2.7.8.13). Catalysed by phospho-N-acetylmuramoyl-pentapeptide-transferase: RO07_05620.
- MurAc(oyl-L-Ala-D-gamma-Glu-L-Lys-D-Ala-D-Ala)-diphospho-undecaprenol => Undecaprenyl-diphospho-N-acetylmuramoyl-(N-acetylglucosamine)-L-alanyl-gamma-D-glutamyl-L-lysyl-D-alanyl-D-alanine. MurAc(oyl-L-Ala-D-gamma-Glu-L-Lys-D-Ala-D-Ala)-diphospho-undecaprenol + UDP-N-acetyl-alpha-D-glucosamine <=> Undecaprenyl-diphospho-N-acetylmuramoyl-(N-acetylglucosamine)-L-alanyl-gamma-D-glutamyl-L-lysyl-D-alanyl-D-alanine + UDP (R05662, EC 2.4.1.227). Catalysed by UDP-N-acetylglucosamine--N-acetylmuramyl-(pentapeptide) pyrophosphoryl-undecaprenol N-acetylglucosamine transferase: RO07_05605.
- UDP-N-acetylmuramoyl-L-alanyl-D-glutamate => UDP-N-acetylmuramoyl-L-alanyl-gamma-D-glutamyl-meso-2,6-diaminopimelate. ATP + UDP-N-acetylmuramoyl-L-alanyl-D-glutamate + meso-2,6-Diaminoheptanedioate <=> ADP + Orthophosphate + UDP-N-acetylmuramoyl-L-alanyl-gamma-D-glutamyl-meso-2,6-diaminopimelate (R02788, EC 6.3.2.13). Catalysed by UDP-N-acetylmuramoyl-L-alanyl-D-glutamate--2,6-diaminopimelate ligase: RO07_05630.
- UDP-N-acetylmuramoyl-L-alanyl-gamma-D-glutamyl-meso-2,6-diaminopimelate + D-Alanyl-D-alanine => UDP-N-acetylmuramoyl-L-alanyl-D-glutamyl-6-carboxy-L-lysyl-D-alanyl-D-alanine. ATP + UDP-N-acetylmuramoyl-L-alanyl-gamma-D-glutamyl-meso-2,6-diaminopimelate + D-Alanyl-D-alanine <=> ADP + Orthophosphate + UDP-N-acetylmuramoyl-L-alanyl-D-glutamyl-6-carboxy-L-lysyl-D-alanyl-D-alanine (R04617, EC 6.3.2.10). Catalysed by UDP-N-acetylmuramoyl-tripeptide--D-alanyl-D-alanine ligase: RO07_05625.
- UDP-N-acetylmuramoyl-L-alanyl-D-glutamyl-6-carboxy-L-lysyl-D-alanyl-D-alanine + di-trans,poly-cis-Undecaprenyl phosphate => Undecaprenyl-diphospho-N-acetylmuramoyl-L-alanyl-D-glutamyl-meso-2,6-diaminopimeloyl-D-alanyl-D-alanine. UDP-N-acetylmuramoyl-L-alanyl-D-glutamyl-6-carboxy-L-lysyl-D-alanyl-D-alanine + di-trans,poly-cis-Undecaprenyl phosphate <=> UMP + Undecaprenyl-diphospho-N-acetylmuramoyl-L-alanyl-D-glutamyl-meso-2,6-diaminopimeloyl-D-alanyl-D-alanine (R05630, EC 2.7.8.13). Catalysed by phospho-N-acetylmuramoyl-pentapeptide-transferase: RO07_05620.
- Undecaprenyl-diphospho-N-acetylmuramoyl-L-alanyl-D-glutamyl-meso-2,6-diaminopimeloyl-D-alanyl-D-alanine => Undecaprenyl-diphospho-N-acetylmuramoyl-(N-acetylglucosamine)-L-alanyl-D-glutamyl-meso-2,6-diaminopimeloyl-D-alanyl-D-alanine. Undecaprenyl-diphospho-N-acetylmuramoyl-L-alanyl-D-glutamyl-meso-2,6-diaminopimeloyl-D-alanyl-D-alanine + UDP-N-acetyl-alpha-D-glucosamine <=> Undecaprenyl-diphospho-N-acetylmuramoyl-(N-acetylglucosamine)-L-alanyl-D-glutamyl-meso-2,6-diaminopimeloyl-D-alanyl-D-alanine + UDP (R05032, EC 2.4.1.227). Catalysed by UDP-N-acetylglucosamine--N-acetylmuramyl-(pentapeptide) pyrophosphoryl-undecaprenol N-acetylglucosamine transferase: RO07_05605.
- UDP-N-acetyl-3-(1-carboxyvinyl)-D-glucosamine => UDP-N-acetylmuramate. UDP-N-acetylmuramate + NADP+ <=> UDP-N-acetyl-3-(1-carboxyvinyl)-D-glucosamine + NADPH + H+ (R03192, EC 1.3.1.98). Catalysed by UDP-N-acetylmuramate dehydrogenase: RO07_03335.
- D-Alanine <=> D-Alanyl-D-alanine. ATP + 2 D-Alanine <=> ADP + Orthophosphate + D-Alanyl-D-alanine (R01150, EC 6.3.2.4). Catalysed by D-alanine-D-alanine ligase: RO07_05595.
- trans,trans-Farnesyl diphosphate => di-trans,poly-cis-Undecaprenyl diphosphate. trans,trans-Farnesyl diphosphate + 8 Isopentenyl diphosphate <=> di-trans,poly-cis-Undecaprenyl diphosphate + 8 Diphosphate (R06447, EC 2.5.1.31). Catalysed by undecaprenyl diphosphate synthase: RO07_19830.
- di-trans,poly-cis-Undecaprenyl diphosphate => di-trans,poly-cis-Undecaprenyl phosphate. di-trans,poly-cis-Undecaprenyl diphosphate + H2O <=> di-trans,poly-cis-Undecaprenyl phosphate + Orthophosphate (R05627, EC 3.6.1.27). Catalysed by undecaprenyl-diphosphatase: RO07_04730, RO07_08855; undecaprenyl-diphosphatase: RO07_14705.

[Other genes on the map]
- RO07_01015: cell division protein [K03587; EC 3.4.16.4]
- RO07_01790: D-alanyl-D-alanine carboxypeptidase/D-alanyl-D-alanine-endopeptidase [K07259; EC 3.4.16.4, 3.4.21.-]
- RO07_05330: monofunctional biosynthetic peptidoglycan transglycosylase [K03814; EC 2.4.99.28]
- RO07_05610: cell division protein FtsW [K03588; EC 2.4.99.28]
- RO07_05635: cell division protein [K03587; EC 3.4.16.4]
- RO07_06700: penicillin-binding protein [K05366; EC 2.4.99.28, 3.4.16.4]
- RO07_08385: penicillin-binding protein 1C [K05367; EC 2.4.99.28]
- RO07_09295: rod shape-determining protein RodA [K05837; EC 2.4.99.28]
- RO07_09300: penicillin-binding protein 2 [K05515; EC 3.4.16.4]
- RO07_10755: peptidase [K07258; EC 3.4.16.4]
- RO07_23150: penicillin-binding protein [K05366; EC 2.4.99.28, 3.4.16.4]

[Compounds on the reference map, across all species]
UDP-N-acetyl-alpha-D-glucosamine; D-Alanine; trans,trans-Farnesyl diphosphate; UDP-N-acetylmuramoyl-L-alanyl-D-glutamate; D-Alanyl-D-alanine; UDP-N-acetylmuramate; UDP-N-acetylmuramoyl-L-alanine; di-trans,poly-cis-Undecaprenyl diphosphate; UDP-N-acetyl-3-(1-carboxyvinyl)-D-glucosamine; UDPMurNAc(oyl-L-Ala-D-gamma-Glu-L-Lys-D-Ala-D-Ala); MurAc(oyl-L-Ala-D-gamma-Glu-L-Lys-D-Ala-D-Ala)-diphospho-undecaprenol; UDP-N-acetylmuramoyl-L-alanyl-gamma-D-glutamyl-meso-2,6-diaminopimelate; UDP-N-acetylmuramoyl-L-alanyl-D-glutamyl-6-carboxy-L-lysyl-D-alanyl-D-alanine; UDP-N-acetylmuramoyl-L-alanyl-gamma-D-glutamyl-L-lysine; Undecaprenyl-diphospho-N-acetylmuramoyl-(N-acetylglucosamine)-L-alanyl-gamma-D-glutamyl-L-lysyl-D-alanyl-D-alanine; Undecaprenyl-diphospho-N-acetylmuramoyl-(N-acetylglucosamine)-L-alanyl-D-isoglutaminyl-L-lysyl-D-alanyl-D-alanine; Undecaprenyl-diphospho-N-acetylmuramoyl-(N-acetylglucosamine)-L-alanyl-D-isoglutaminyl-L-lysyl-(glycyl)5-D-alanyl-D-alanine; Crosslinked peptidoglycan; Undecaprenyl-diphospho-N-acetylmuramoyl-L-alanyl-D-glutamyl-meso-2,6-diaminopimeloyl-D-alanyl-D-alanine; Undecaprenyl-diphospho-N-acetylmuramoyl-(N-acetylglucosamine)-L-alanyl-D-glutamyl-meso-2,6-diaminopimeloyl-D-alanyl-D-alanine; Undecaprenyl-diphospho-N-acetylmuramoyl-(N-acetylglucosamine)-L-alanyl-D-isoglutaminyl-L-lysyl-(glycyl)-D-alanyl-D-alanine; Undecaprenyl-diphospho-N-acetylmuramoyl-(N-acetylglucosamine)-L-alanyl-D-isoglutaminyl-L-lysyl-(glycyl)3-D-alanyl-D-alanine; Undecaprenyl-diphospho-N-acetylmuramoyl-(N-acetylglucosamine)-L-alanyl-gamma-D-glutamyl-L-lysyl-(L-alanyl-L-alanyl)-D-alanyl-D-alanine; Undecaprenyl-diphospho-N-acetylmuramoyl-(N-acetylglucosamine)-L-alanyl-gamma-D-glutamyl-L-lysyl-(L-alanyl)-D-alanyl-D-alanine; di-trans,poly-cis-Undecaprenyl phosphate; di-trans,poly-cis-Undecaprenol; UDP-N-acetyl-alpha-D-muramoyl-L-alanyl-L-glutamate

Name of this pathway: Peptidoglycan biosynthesis - Pandoraea pulmonicola
KEGG pathway ppul00550
Class: Metabolism > Glycan biosynthesis and metabolism

Peptidoglycan is a macromolecule made of long aminosugar strands cross-linked by short peptides. It forms the cell wall in bacteria surrounding the cytoplasmic membrane. The glycan strands are typically comprised of repeating N-acetylglucosamine (GlcNAc) and N-acetylmuramic acid (MurNAc) disaccharides. Each MurNAc is linked to a peptide of three to five amino acid residues. Disaccharide subunits are first assembled on the cytoplasmic side of the bacterial membrane on a polyisoprenoid anchor (lipid I and II). Polymerization of disaccharide subunits by transglycosylases and cross-linking of glycan strands by transpeptidases occur on the other side of the membrane. Bacterial cell wall biosynthesis inhibitors form a major class of antibiotics.

[Related pathways]
- D-Amino acid metabolism; Amino sugar and nucleotide sugar metabolism; Terpenoid backbone biosynthesis
